Glycogen biosynthesis in Parafrankia irregularis

Class: Glycan biosynthesis. Proteins placed by automatic annotation (unreviewed entries).

Member: glucose-1-phosphate adenylyltransferase (EC 2.7.7.27). Genes: glgC (Ga0074812_101352, A0A0S4QF00)
  alpha-D-glucose 1-phosphate + ATP + H(+) = ADP-alpha-D-glucose + diphosphate [RHEA:12120]
Member: maltokinase (EC 2.7.1.175). Genes: Ga0074812_14624 (A0A0S4QZV6)
  D-maltose + ATP = alpha-maltose 1-phosphate + ADP + H(+) [RHEA:31915]
Other members. Genes: glgB (Ga0074812_14625, A0A0S4R1U5)
